N-acetylneuraminate degradation in Centipeda flueggei ATCC 43531

Class: Amino-sugar metabolism. Proteins placed by automatic annotation (unreviewed entries).

Sub-pathway: D-fructose 6-phosphate from N-acetylneuraminate
Step 1 of 5: N-acetylneuraminate lyase (EC 4.1.3.3). Genes: nanA (HMPREF0908_0518, C4V1R5)
  aceneuramate = aldehydo-N-acetyl-D-mannosamine + pyruvate [RHEA:23296]
Step 3 of 5: N-acylglucosamine-6-phosphate 2-epimerase (EC 5.1.3.9). Genes: nanE (HMPREF0908_0517, C4V1R4)
  an N-acyl-D-glucosamine 6-phosphate = an N-acyl-D-mannosamine 6-phosphate [RHEA:23932]
Step 5 of 5: glucosamine-6-phosphate deaminase (EC 3.5.99.6). Genes: nagB (HMPREF0908_0515, C4V1R2)
  alpha-D-glucosamine 6-phosphate + H2O = beta-D-fructose 6-phosphate + NH4(+) [RHEA:12172]
